Selenocompound metabolism in Eikenella halliae
Subsystem of 1795832.3 (emmamglass/ProbioticsAndWomensHealth), a genome-scale metabolic model of Eikenella halliae. It holds 6 reactions and 17 genes.
The model file names no subsystems; reactions are grouped by the subsystem or pathway that their identifiers have in BiGG, VMH, KEGG or MetaCyc, so a group may be only a fragment of its pathway.
The model names genes by KEGG entries, such as haly:HYG82_07210. These are probably homologs, not this organism's own genes.

reaction | equation | compartment | EC | gene rule | PMID
rxn32752_c: Hydrogen selenide:NADP+ oxidoreductase | Selenite + 3 NADPH + 4 H+ ⇌ Selenide + 3 H2O + 3 NADP | cytosol | 1.8.1.-, 1.8.1.9 | haly:HYG82_07210 or hdl:HALDL1_09755 or ecor:SAMEA4412678_0657 or chy:CHY_0560 | -
rxn27531_c: Selenide,Water Dikinase | H2O + ATP + Selenide ⇌ Selenophosphate + Phosphate + AMP + H+ | cytosol | 2.7.9.3 | bmed:GYM46_14115 | -
rxn16213_c: methaneselenol:NADP+ oxidoreductase | Methylselenic acid + 2 NADPH + 3 H+ ⇌ Methaneselenol + 2 H2O + 2 NADP | cytosol | 1.8.1.9 | haly:HYG82_07210 or hdl:HALDL1_09755 or ecor:SAMEA4412678_0657 or chy:CHY_0560 | -
rxn03379_c: Selenocystathionine L-homocysteine-lyase (deaminating) | Selenocystathionine + H2O ⇌ NH3 + Pyruvate + Selenohomocysteine | cytosol | 4.4.1.8 | ecor:SAMEA4412678_2084 | -
rxn16206_c: 5-methyltetrahydropteroyltri-L-glutamate:L-selenohomocysteine Se-methyltransferase | Selenohomocysteine + 5-Methyltetrahydropteroyltri-L-glutamate ⇌ Selenomethionine + Tetrahydropteroyltri-L-glutamate | cytosol | 2.1.1.13, 2.1.1.14 | ecor:SAMEA4412678_0559 or daa:AKL17_2636 | -
rxn23129_c: ATP:selenate adenylyltransferase | Selenate + ATP ⇌ PPi + Adenylylselenate | cytosol | 2.7.7.4 | taz:TREAZ_1731 or ahu:A6A40_03165 or pmob:HG718_01310 or eal:EAKF1_ch3242 or brk:CWS35_01960 or sno:Snov_3279 or maqu:Maq22A_c18930 or nsf:FAH66_09825 or nsf:FAH66_09820 | -